Phytohormone action
Lolium perenne, MapMan bin assignment (PLAZA 5.0)

Identifier: 11
Child terms with annotated genes: Phytohormone action > abscisic acid (37); Phytohormone action > signalling peptides (109); Phytohormone action > auxin (109); Phytohormone action > brassinosteroid (33); Phytohormone action > cytokinin (67); Phytohormone action > ethylene (45); Phytohormone action > gibberellin (46); Phytohormone action > jasmonic acid (31); Phytohormone action > salicylic acid (6); Phytohormone action > strigolactone (18)

Phytohormone action > abscisic acid (37):
V3.Lp_chr1_0G11496, V3.Lp_chr1_0G13186, V3.Lp_chr1_0G14554, V3.Lp_chr1_0G15614, V3.Lp_chr1_0G19808, V3.Lp_chr1_0G9366, V3.Lp_chr2_0G11558, V3.Lp_chr2_0G11890, V3.Lp_chr2_0G12750, V3.Lp_chr2_0G20542, V3.Lp_chr2_0G22126, V3.Lp_chr2_0G3348, V3.Lp_chr2_0G542, V3.Lp_chr2_0G8156, V3.Lp_chr3_0G15828, V3.Lp_chr3_0G16178, V3.Lp_chr3_0G18058, V3.Lp_chr3_0G5214, V3.Lp_chr4_0G18976, V3.Lp_chr4_0G19296, V3.Lp_chr4_0G4072, V3.Lp_chr4_0G9028, V3.Lp_chr4_0G9394, V3.Lp_chr4_0G9398, V3.Lp_chr5_0G13390,
V3.Lp_chr5_0G14304, V3.Lp_chr5_0G2690, V3.Lp_chr5_0G3474, V3.Lp_chr6_0G14152, V3.Lp_chr6_0G7222, V3.Lp_chr6_0G8274, V3.Lp_chr6_0G8888, V3.Lp_chr7_0.1G1144, V3.Lp_chr7_0.1G5108, V3.Lp_chr7_0.1G7470, V3.Lp_chr7_0.1G9224, V3.Lp_chr7_0.1G9668

Phytohormone action > signalling peptides (109):
- V3.Lp_chr3_0G2598
- V3.Lp_chr2_0G7058
- V3.Lp_chr4_0G11002
- V3.Lp_chr4_0G17862
- V3.Lp_chr5_0G268
- V3.Lp_chr3_0G22452
- V3.Lp_chr6_0G11016
- V3.Lp_chr3_0G5028
- V3.Lp_chr3_0G11248
- V3.Lp_chr3_0G9966
- V3.Lp_chr1_0G5934
- V3.Lp_chr3_0G19500
- V3.Lp_chr4_0G28242
- V3.Lp_chr1_0G6030
- V3.Lp_chr1_0G18092
- V3.Lp_chr1_0G17014
- V3.Lp_chr5_0G252
- V3.Lp_chr3_0G9072
- V3.Lp_chr5_0G3556
- V3.Lp_chr4_0G12094
- V3.Lp_chr5_0G11106
- V3.Lp_chr5_0G5902
- V3.Lp_chr4_0G15418
- V3.Lp_chr7_0.1G12572
- V3.Lp_chr2_0G14232
- V3.Lp_chr2_0G15722
- V3.Lp_chr2_0G22414
- V3.Lp_chr7_0.1G376
- V3.Lp_chr1_0G4422
- V3.Lp_chr4_0G6364
- V3.Lp_chr6_0G8690
- V3.Lp_chr2_0G12372
- V3.Lp_chr4_0G19394
- V3.Lp_chr6_0G10492
- V3.Lp_chr1_0G4628
- V3.Lp_chr3_0G15204
- V3.Lp_chr7_0.1G1042
- V3.Lp_chr2_0G24352
- V3.Lp_chr1_0G6132
- V3.Lp_chr3_0G17022
- V3.Lp_chr7_0.1G9276
- V3.Lp_chr7_0.1G10214
- V3.Lp_chr5_0G4674
- V3.Lp_chr4_0G9058
- V3.Lp_chr7_0.1G2788
- V3.Lp_scaffold_279G48
- V3.Lp_chr3_0G9424
- V3.Lp_chr7_0.1G8568
- V3.Lp_chr1_0G4592
- V3.Lp_chr7_0.1G1816
- V3.Lp_chr2_0G13444
- V3.Lp_chr4_0G18008
- V3.Lp_chr5_0G15088
- V3.Lp_chr4_0G18980
- V3.Lp_chr2_0G23138
- V3.Lp_chr4_0G20570
- V3.Lp_chr3_0G9820
- V3.Lp_chr4_0G5084
- V3.Lp_chr4_0G25842
- V3.Lp_chr1_0G6472
- V3.Lp_chr6_0G16510
- V3.Lp_chr2_0G292
- V3.Lp_chr1_0G18094
- V3.Lp_chr2_0G23062
- V3.Lp_chr5_0G3542
- V3.Lp_chr5_0G7780
- V3.Lp_chr2_0G21306
- V3.Lp_chr3_0G16992
- V3.Lp_chr1_0G5470
- V3.Lp_chr1_0G6018
- V3.Lp_chr4_0G5060
- V3.Lp_chr7_0.1G5092
- V3.Lp_chr3_0G13362
- V3.Lp_chr3_0G23172
- V3.Lp_chr6_0G19842
- V3.Lp_chr2_0G12062
- V3.Lp_chr2_0G17622
- V3.Lp_chr6_0G19194
- V3.Lp_chr1_0G14190
- V3.Lp_chr6_0G17512
- V3.Lp_chr4_0G10842
- V3.Lp_chr3_0G10238
- V3.Lp_chr6_0G2346
- V3.Lp_chr1_0G17412
- V3.Lp_chr5_0G7776
- V3.Lp_chr5_0G3538
- V3.Lp_chr5_0G11108
- V3.Lp_chr4_0G24098
- V3.Lp_chr7_0.1G9862
- V3.Lp_chr1_0G14436
- V3.Lp_chr5_0G11322
- V3.Lp_chr7_0.1G508
- V3.Lp_chr2_0G14242
- V3.Lp_chr7_0.1G9750
- V3.Lp_chr4_0G7802
- V3.Lp_chr5_0G18350
- V3.Lp_chr3_0G22364
- V3.Lp_chr1_0G5464
- V3.Lp_chr5_0G12842
- V3.Lp_chr4_0G9578
- V3.Lp_chr3_0G1970
- V3.Lp_chr2_0G21904
- V3.Lp_chr3_0G26306
- V3.Lp_chr5_0G3544
- V3.Lp_chr4_0G21096
- V3.Lp_chr4_0G24250
- V3.Lp_chr5_0G16558
- V3.Lp_chr7_0.1G4976
- V3.Lp_chr4_0G16356

Phytohormone action > auxin (109):
V3.Lp_chr5_0G16090, V3.Lp_chr6_0G1748, V3.Lp_chr7_0.1G7924, V3.Lp_chr1_0G19054, V3.Lp_chr6_0G15406, V3.Lp_chr3_0G9870, V3.Lp_chr1_0G2940, V3.Lp_chr2_0G5456, V3.Lp_scaffold_291G48, V3.Lp_chr3_0G3652, V3.Lp_chr5_0G15568, V3.Lp_chr1_0G18010, V3.Lp_chr4_0G23058, V3.Lp_chr7_0.1G2384, V3.Lp_chr4_0G9126, V3.Lp_chr4_0G9880, V3.Lp_chr4_0G19760, V3.Lp_chr4_0G17334, V3.Lp_chr3_0G17736, V3.Lp_chr4_0G6168, V3.Lp_chr4_0G5138, V3.Lp_chr3_0G17360, V3.Lp_chr5_0G1598, V3.Lp_chr4_0G10944, V3.Lp_chr5_0G1586,
V3.Lp_chr4_0G19718, V3.Lp_chr4_0G25816, V3.Lp_chr3_0G6806, V3.Lp_chr4_0G19770, V3.Lp_chr6_0G1868, V3.Lp_chr3_0G8426, V3.Lp_chr3_0G14702, V3.Lp_chr3_0G6524, V3.Lp_chr3_0G16322, V3.Lp_chr5_0G830, V3.Lp_chr4_0G4926, V3.Lp_chr3_0G13858, V3.Lp_chr3_0G16570, V3.Lp_chr4_0G5680, V3.Lp_chr3_0G18712, V3.Lp_chr3_0G10452, V3.Lp_chr4_0G9890, V3.Lp_chr7_0.1G3834, V3.Lp_chr4_0G19772, V3.Lp_chr1_0G19914, V3.Lp_chr4_0G12690, V3.Lp_chr5_0G16074, V3.Lp_chr4_0G27340, V3.Lp_chr6_0G15784, V3.Lp_chr6_0G19444,
V3.Lp_chr7_0.1G6854, V3.Lp_chr3_0G22908, V3.Lp_chr1_0G4580, V3.Lp_chr3_0G10948, V3.Lp_chr1_0G17776, V3.Lp_chr6_0G7294, V3.Lp_chr4_0G9382, V3.Lp_chr5_0G10922, V3.Lp_chr4_0G9380, V3.Lp_chr5_0G16228, V3.Lp_chr5_0G2484, V3.Lp_chr3_0G22534, V3.Lp_chr3_0G18496, V3.Lp_chr5_0G17070, V3.Lp_chr5_0G18326, V3.Lp_chr5_0G2588, V3.Lp_chr1_0G3728, V3.Lp_chr3_0G13772, V3.Lp_chr2_0G9358, V3.Lp_chr4_0G19792, V3.Lp_chr7_0.1G11636, V3.Lp_chr3_0G1584, V3.Lp_chr6_0G1348, V3.Lp_chr5_0G5262, V3.Lp_chr2_0G14950,
V3.Lp_chr6_0G16578, V3.Lp_chr3_0G18900, V3.Lp_chr1_0G4588, V3.Lp_chr5_0G16056, V3.Lp_chr2_0G5444, V3.Lp_chr7_0.1G4048, V3.Lp_chr2_0G15794, V3.Lp_chr4_0G5196, V3.Lp_chr5_0G15570, V3.Lp_chr1_0G16830, V3.Lp_chr6_0G10800, V3.Lp_chr4_0G12958, V3.Lp_chr6_0G14950, V3.Lp_chr4_0G1976, V3.Lp_chr5_0G1596, V3.Lp_chr1_0G5084, V3.Lp_chr4_0G19766, V3.Lp_chr4_0G10940, V3.Lp_chr2_0G21862, V3.Lp_chr6_0G2728, V3.Lp_chr2_0G22560, V3.Lp_chr7_0.1G2042, V3.Lp_chr6_0G16078, V3.Lp_chr2_0G5740, V3.Lp_chr4_0G4958,
V3.Lp_chr4_0G4950, V3.Lp_chr5_0G10224, V3.Lp_chr4_0G19768, V3.Lp_chr6_0G17410, V3.Lp_chr3_0G26438, V3.Lp_chr5_0G15572, V3.Lp_chr4_0G19716, V3.Lp_chr4_0G6166, V3.Lp_chr1_0G9972

Phytohormone action > brassinosteroid (33):
- V3.Lp_chr1_0G10528
- V3.Lp_chr1_0G11436
- V3.Lp_chr1_0G19510
- V3.Lp_chr1_0G3362
- V3.Lp_chr1_0G5416
- V3.Lp_chr1_0G5490
- V3.Lp_chr2_0G10220
- V3.Lp_chr2_0G21902
- V3.Lp_chr2_0G24706
- V3.Lp_chr2_0G3498
- V3.Lp_chr2_0G6128
- V3.Lp_chr3_0G1614
- V3.Lp_chr3_0G16248
- V3.Lp_chr3_0G1740
- V3.Lp_chr3_0G20816
- V3.Lp_chr3_0G7190
- V3.Lp_chr3_0G7788
- V3.Lp_chr3_0G7852
- V3.Lp_chr4_0G20352
- V3.Lp_chr4_0G23938
- V3.Lp_chr4_0G27092
- V3.Lp_chr4_0G8922
- V3.Lp_chr5_0G10910
- V3.Lp_chr5_0G2670
- V3.Lp_chr5_0G7984
- V3.Lp_chr6_0G20528
- V3.Lp_chr6_0G6608
- V3.Lp_chr6_0G7564
- V3.Lp_chr7_0.1G6940
- V3.Lp_chr7_0.1G8118
- V3.Lp_chr7_0.1G8896
- V3.Lp_chr7_0.1G9934
- V3.Lp_scaffold_672G44

Phytohormone action > cytokinin (67):
- V3.Lp_chr1_0G17748
- V3.Lp_chr1_0G19740
- V3.Lp_chr1_0G5066
- V3.Lp_chr1_0G8590
- V3.Lp_chr1_0G8694
- V3.Lp_chr2_0G1208
- V3.Lp_chr2_0G1210
- V3.Lp_chr2_0G154
- V3.Lp_chr2_0G18028
- V3.Lp_chr2_0G18110
- V3.Lp_chr2_0G19006
- V3.Lp_chr2_0G19020
- V3.Lp_chr2_0G19040
- V3.Lp_chr2_0G19044
- V3.Lp_chr2_0G19050
- V3.Lp_chr2_0G2392
- V3.Lp_chr2_0G5710
- V3.Lp_chr2_0G9176
- V3.Lp_chr3_0G15000
- V3.Lp_chr3_0G16084
- V3.Lp_chr3_0G17274
- V3.Lp_chr3_0G19590
- V3.Lp_chr3_0G19594
- V3.Lp_chr3_0G19872
- V3.Lp_chr3_0G22036
- V3.Lp_chr3_0G22598
- V3.Lp_chr3_0G23906
- V3.Lp_chr3_0G24380
- V3.Lp_chr3_0G8132
- V3.Lp_chr4_0G18432
- V3.Lp_chr4_0G19134
- V3.Lp_chr4_0G19890
- V3.Lp_chr4_0G22396
- V3.Lp_chr4_0G28426
- V3.Lp_chr4_0G29564
- V3.Lp_chr4_0G306
- V3.Lp_chr4_0G3068
- V3.Lp_chr4_0G5452
- V3.Lp_chr4_0G6784
- V3.Lp_chr4_0G7568
- V3.Lp_chr4_0G994
- V3.Lp_chr5_0G11206
- V3.Lp_chr5_0G13856
- V3.Lp_chr5_0G18064
- V3.Lp_chr5_0G7970
- V3.Lp_chr6_0G12114
- V3.Lp_chr6_0G15598
- V3.Lp_chr6_0G18580
- V3.Lp_chr6_0G20846
- V3.Lp_chr6_0G3220
- V3.Lp_chr6_0G3910
- V3.Lp_chr6_0G5140
- V3.Lp_chr6_0G6930
- V3.Lp_chr6_0G6940
- V3.Lp_chr6_0G6972
- V3.Lp_chr6_0G9878
- V3.Lp_chr7_0.1G11742
- V3.Lp_chr7_0.1G11928
- V3.Lp_chr7_0.1G11930
- V3.Lp_chr7_0.1G11942
- V3.Lp_chr7_0.1G1528
- V3.Lp_chr7_0.1G4568
- V3.Lp_chr7_0.1G4572
- V3.Lp_chr7_0.1G4580
- V3.Lp_chr7_0.1G4594
- V3.Lp_chr7_0.1G5212
- V3.Lp_chr7_0.1G9266

Phytohormone action > ethylene (45):
- V3.Lp_chr1_0G12468
- V3.Lp_chr1_0G3626
- V3.Lp_chr1_0G3634
- V3.Lp_chr1_0G4160
- V3.Lp_chr1_0G5248
- V3.Lp_chr2_0G11046
- V3.Lp_chr2_0G16324
- V3.Lp_chr2_0G19612
- V3.Lp_chr2_0G21930
- V3.Lp_chr2_0G3042
- V3.Lp_chr3_0G12736
- V3.Lp_chr3_0G15746
- V3.Lp_chr3_0G8314
- V3.Lp_chr4_0G10484
- V3.Lp_chr4_0G11514
- V3.Lp_chr4_0G15124
- V3.Lp_chr4_0G19842
- V3.Lp_chr4_0G20244
- V3.Lp_chr4_0G20248
- V3.Lp_chr4_0G21450
- V3.Lp_chr4_0G3620
- V3.Lp_chr4_0G6332
- V3.Lp_chr4_0G7392
- V3.Lp_chr5_0G14022
- V3.Lp_chr5_0G14062
- V3.Lp_chr5_0G15498
- V3.Lp_chr5_0G17812
- V3.Lp_chr5_0G18796
- V3.Lp_chr5_0G6488
- V3.Lp_chr5_0G848
- V3.Lp_chr5_0G9742
- V3.Lp_chr6_0G14784
- V3.Lp_chr6_0G16950
- V3.Lp_chr6_0G17166
- V3.Lp_chr6_0G17192
- V3.Lp_chr6_0G19226
- V3.Lp_chr6_0G3914
- V3.Lp_chr6_0G6442
- V3.Lp_chr7_0.1G322
- V3.Lp_chr7_0.1G3670
- V3.Lp_chr7_0.1G5302
- V3.Lp_chr7_0.1G7804
- V3.Lp_chr7_0.1G7810
- V3.Lp_chr7_0.1G8780
- V3.Lp_chr7_0.1G9256

Phytohormone action > gibberellin (46):
- V3.Lp_chr7_0.1G4668
- V3.Lp_chr1_0G18070
- V3.Lp_chr3_0G13868
- V3.Lp_chr3_0G14608
- V3.Lp_chr1_0G17492
- V3.Lp_chr4_0G25238
- V3.Lp_chr2_0G22246
- V3.Lp_chr5_0G8670
- V3.Lp_chr3_0G21338
- V3.Lp_chr2_0G22330
- V3.Lp_chr7_0.1G9298
- V3.Lp_chr3_0G1508
- V3.Lp_chr1_0G12278
- V3.Lp_chr7_0.1G190
- V3.Lp_chr7_0.1G9296
- V3.Lp_chr2_0G20866
- V3.Lp_chr2_0G20870
- V3.Lp_chr3_0G11494
- V3.Lp_chr4_0G12710
- V3.Lp_chr2_0G11356
- V3.Lp_chr3_0G4694
- V3.Lp_chr5_0G18912
- V3.Lp_chr4_0G24546
- V3.Lp_chr6_0G4652
- V3.Lp_chr4_0G21136
- V3.Lp_chr3_0G16928
- V3.Lp_chr2_0G20942
- V3.Lp_chr1_0G18052
- V3.Lp_chr1_0G4944
- V3.Lp_chr1_0G13312
- V3.Lp_chr3_0G7490
- V3.Lp_chr1_0G18056
- V3.Lp_chr2_0G4670
- V3.Lp_chr2_0G3172
- V3.Lp_chr4_0G18414
- V3.Lp_chr1_0G14290
- V3.Lp_chr3_0G7498
- V3.Lp_chr4_0G26730
- V3.Lp_chr5_0G8668
- V3.Lp_chr2_0G20808
- V3.Lp_chr4_0G7222
- V3.Lp_chr1_0G4950
- V3.Lp_chr7_0.1G2752
- V3.Lp_chr4_0G408
- V3.Lp_chr1_0G12726
- V3.Lp_chr1_0G5500

Phytohormone action > jasmonic acid (31):
- V3.Lp_chr1_0G15932
- V3.Lp_chr1_0G16032
- V3.Lp_chr1_0G164
- V3.Lp_chr1_0G18570
- V3.Lp_chr1_0G19440
- V3.Lp_chr1_0G19458
- V3.Lp_chr1_0G9846
- V3.Lp_chr2_0G19070
- V3.Lp_chr2_0G5086
- V3.Lp_chr3_0G20876
- V3.Lp_chr3_0G20992
- V3.Lp_chr4_0G13168
- V3.Lp_chr4_0G17280
- V3.Lp_chr4_0G22662
- V3.Lp_chr4_0G25254
- V3.Lp_chr4_0G27224
- V3.Lp_chr4_0G29498
- V3.Lp_chr4_0G4846
- V3.Lp_chr5_0G11416
- V3.Lp_chr5_0G7670
- V3.Lp_chr5_0G7676
- V3.Lp_chr6_0G6122
- V3.Lp_chr6_0G6154
- V3.Lp_chr6_0G6156
- V3.Lp_chr6_0G6906
- V3.Lp_chr7_0.1G132
- V3.Lp_chr7_0.1G3672
- V3.Lp_chr7_0.1G42
- V3.Lp_chr7_0.1G5220
- V3.Lp_chr7_0.1G8104
- V3.Lp_chr7_0.1G888

Phytohormone action > salicylic acid (6):
V3.Lp_chr2_0G19788, V3.Lp_chr3_0G18416, V3.Lp_chr3_0G8298, V3.Lp_chr4_0G8398, V3.Lp_chr5_0G11700, V3.Lp_chr6_0G1536

Phytohormone action > strigolactone (18):
V3.Lp_chr2_0G16524, V3.Lp_chr2_0G18884, V3.Lp_chr3_0G17290, V3.Lp_chr3_0G23370, V3.Lp_chr4_0G12334, V3.Lp_chr4_0G13204, V3.Lp_chr4_0G15104, V3.Lp_chr4_0G24316, V3.Lp_chr5_0G7412, V3.Lp_chr5_0G9244, V3.Lp_chr6_0G10636, V3.Lp_chr6_0G18090, V3.Lp_chr6_0G7072, V3.Lp_chr7_0.1G1020, V3.Lp_chr7_0.1G10332, V3.Lp_chr7_0.1G186, V3.Lp_chr7_0.1G6424, V3.Lp_chr7_0.1G9358
